TCA cycle in Jiella pelagia HL-NP1

Genome GCF_026898155.1 (Alphaproteobacteria); 11 of 16 orthologous groups present.

- GltA, Citrate synthase (COG0372; EC 2.3.3.16): OH818_RS09820 (WP_268882816.1, 267 aa)
  oxaloacetate + acetyl-CoA + H2O = citrate + CoA + H(+)
- Icd, Isocitrate dehydrogenase (COG0538; EC 1.1.1.42): OH818_RS23905 (WP_268880824.1, 405 aa)
  D-threo-isocitrate + NADP(+) = 2-oxoglutarate + CO2 + NADPH
- LeuB, Isocitrate dehydrogenase (COG0473; EC 1.1.1.42): OH818_RS06305 (WP_268882240.1, 361 aa), OH818_RS14790 (WP_268879376.1, 41 aa), OH818_RS24825 (WP_268880911.1, 349 aa)
  D-threo-isocitrate + NADP(+) = 2-oxoglutarate + CO2 + NADPH
- SucD, Succinyl-CoA synthetase, alpha subunit (COG0074; EC 6.2.1.5): OH818_RS10905 (WP_268882994.1, 303 aa)
  succinate + ATP + CoA = succinyl-CoA + ADP + phosphate
- SucC, Succinyl-CoA synthetase, beta subunit (COG0045; EC 6.2.1.5): OH818_RS10925 (WP_268883000.1, 396 aa)
  succinate + ATP + CoA = succinyl-CoA + ADP + phosphate
- SdhA, Succinate dehydrogenase, flavoprotein subunit (COG1053; EC 1.3.5.1): OH818_RS06415 (WP_268882261.1, 461 aa), OH818_RS14850 (WP_268879386.1, 469 aa)
  a quinone + succinate = fumarate + a quinol
- SdhB/FrdB, Succinate dehydrogenase, Fe-S protein subunit (COG0479; EC 1.3.5.1): OH818_RS10725 (WP_268882967.1, 259 aa)
  a quinone + succinate = fumarate + a quinol
- TtdA, Fumarate hydratase class I, N-terminal domain (COG1951; EC 4.2.1.2): OH818_RS14600 (WP_268879341.1, 498 aa)
  (S)-malate = fumarate + H2O
- FumA, Fumarate hydratase class I, C-terminal domain (COG1838; EC 4.2.1.2): OH818_RS14600 (WP_268879341.1, 498 aa)
  (S)-malate = fumarate + H2O
- Mdh, Malate dehydrogenase (COG0039; EC 1.1.1.37): OH818_RS10930 (WP_268883001.1, 320 aa)
  (S)-malate + NAD(+) = oxaloacetate + NADH + H(+)
- AllD, Malate dehydrogenase (COG2055; EC 1.1.1.37): OH818_RS06290 (WP_268882237.1, 338 aa), OH818_RS06325 (WP_268882244.1, 378 aa), OH818_RS14895 (WP_268879392.1, 331 aa)
  (S)-malate + NAD(+) = oxaloacetate + NADH + H(+)
Not found in this genome: AcnA (COG1048), AcnB (COG1049), IcdM (COG2838), SucA (COG0567), FumC (COG0114)
